Type II secretion/Type IV pili in Syntrophus aciditrophicus SB

Genome GCF_000013405.1 (Thermodesulfobacteriota); 16 of 27 orthologous groups present.

- FimT, Type IV pilus assembly protein FimT or FimU (COG4970): SYN_RS10615 (WP_011418130.1, 164 aa), SYN_RS16595 (WP_049749983.1, 154 aa)
- GspC, Type II secretion system/type IV pili GspC/PulC/PilP protein, contains PDZ domain (COG3031): SYN_RS10645 (WP_011418137.1, 285 aa)
- GspD, Type II/type III secretion systems/type IV pilus secretin GspD/PulD/PilQ/YscC/InvG/EscC/HrcC,GspD/ SctC family (COG1450): SYN_RS09485 (WP_041584949.1, 697 aa), SYN_RS10595 (WP_011418126.1, 601 aa)
- GspE, Type II secretion system/type IV pilus assembly ATPase GspE/PulE/PilB (COG2804): SYN_RS09065 (WP_148202537.1, 763 aa), SYN_RS09535 (WP_011417897.1, 558 aa), SYN_RS10600 (WP_011418127.1, 554 aa)
- GspF, Type II secretion system/type IV pilus membrane platform protein GspF/PulF/PilC (COG1459): SYN_RS01360 (WP_011416194.1, 403 aa), SYN_RS09530 (WP_011417896.1, 399 aa), SYN_RS10605 (WP_011418128.1, 409 aa)
- GspL, Type II secretion system/type IV pilus alignment protein GspL/PulL/PilM (COG4972): SYN_RS10635 (WP_011418134.1, 509 aa), SYN_RS12615 (WP_041585737.1, 360 aa)
- GspM, Type II secretion system/type IV pilus alignment protein GspM/PulM/PilN (COG3166): SYN_RS09505 (WP_011417891.1, 395 aa), SYN_RS12610 (WP_011418562.1, 183 aa)
- GspO, Type II secretion system/type IV prepilin peptidase GspO/PulO/PilD (COG1989): SYN_RS06140 (WP_011417204.1, 180 aa), SYN_RS11135 (WP_011418238.1, 258 aa)
- GspO, Type II secretion system/type IV prepilin peptidase GspO/PulO/PilD (COG2165): SYN_RS09525 (WP_011417895.1, 139 aa), SYN_RS09540 (WP_011417898.1, 137 aa), SYN_RS10610 (WP_011418129.1, 148 aa), SYN_RS10620 (WP_158302968.1, 126 aa), SYN_RS10625 (WP_011418132.1, 220 aa), SYN_RS15790 (WP_148202519.1, 128 aa)
- ComE, Type II secretion system/DNA uptake membrane channel ComE/HofQ (COG4796): SYN_RS12595 (WP_011418559.1, 590 aa)
- PulJ, Type II secretion system protein PulJ/XcpW (COG4795): SYN_RS09515 (WP_011417893.1, 236 aa)
- PilO, Type II secretion system/type IV pilus alignment protein PilO (COG3167): SYN_RS15465 (WP_011418561.1, 236 aa)
- PilE, Type IV pilus minor pilin/pseudopilin PilE (COG4968): SYN_RS16935 (WP_011418177.1, 123 aa)
- PilF, Type IV pilus assembly pilotin PilF, contains TPR repeats (COG3063): SYN_RS02070 (WP_049749870.1, 635 aa), SYN_RS04165 (WP_011416791.1, 563 aa), SYN_RS05700 (WP_011417115.1, 569 aa), SYN_RS09285 (WP_041584938.1, 403 aa), SYN_RS15230 (WP_011417276.1, 1086 aa)
- PilT, Type IV pilus retraction ATPase PilT/PilU (COG2805): SYN_RS04035 (WP_011416763.1, 360 aa), SYN_RS04040 (WP_041584695.1, 390 aa)
- PilW, Type IV pilus minor pilin/pseudopilin PilW (COG4966): SYN_RS11115 (WP_011418234.1, 375 aa)
Not found in this genome: EpsS (COG6003), GspN (COG6001), GspS (COG6002), FimV (COG3170), PilA (COG4969), PilJ (COG6004), PilV (COG4967), PilX (COG4726), PilY1 (COG3419), PilX2 (COG6006), PilY2 (COG6005)
